A KEGG organism pathway
Organism: Providencia rettgeri (Prokaryotes > Bacteria > Enterobacteria > Providencia)
Derived from the reference map by orthology, which does not show that the pathway is active here.

## Genes
* RB151_042610: preprotein translocase subunit SecY [K03076]
* RB151_003890: preprotein translocase subunit SecE [K03073]
* secG (RB151_041100): Protein-export membrane protein SecG [K03075]
* RB151_007150: preprotein translocase subunit SecD [K03072]
* RB151_007160: preprotein translocase subunit SecF [K03074]
* RB151_007140: preprotein translocase subunit YajC [K03210]
* yidC (RB151_044790): Membrane protein insertase YidC [K03217]
* RB151_030360: preprotein translocase subunit SecA [K03070; EC 7.4.2.8]
* secB (RB151_044160): Protein-export protein SecB [K03071]
* secM (RB151_030370): Secretion monitor precursor [K13301]
* ffh (RB151_010070): Signal recognition particle protein [K03106; EC 3.6.5.4]
* ftsY (RB151_038300): Signal recognition particle receptor FtsY [K03110]
* arsA (RB151_031780): Arsenical pump-driving ATPase [K01551; EC 7.3.2.7, 7.3.-.-]
* tatA (RB151_005800): Sec-independent protein translocase protein TatA [K03116]
* tatB (RB151_005810): Sec-independent protein translocase protein TatB [K03117]
* tatC (RB151_005820): Sec-independent protein translocase protein TatC [K03118]
* sipT (RB151_017240): Signal peptidase I T [K03100; EC 3.4.21.89]
* lepB (RB151_028530): Signal peptidase I [K03100; EC 3.4.21.89]
* lspA (RB151_006830): Lipoprotein signal peptidase [K03101; EC 3.4.23.36]

The pathway described above: Protein export - Providencia rettgeri
KEGG pathway prg03060
Class: Genetic Information Processing > Folding, sorting and degradation

The protein export is the active transport of proteins from the cytoplasm to the exterior of the cell, or to the periplasmic compartment in Gram-negative bacteria. The sec dependent pathway is the general protein export system that transports newly synthesized proteins into or across the cell membrane. The translocation channel is formed from a conserved trimeric membrane protein complex, called the Sec61/SecY complex. The twin-arginine translocation (Tat) pathway is another protein transport system that transports folded proteins in bacteria, archaea, and chloroplasts. Many Tat systems comprise three functionally different membrane proteins, TatA, TatB, and TatC, but TatA and TatE seem to have overlapping functions, with TatA having by far the more important role.
